Isopentenyl diphosphate biosynthesis via DXP pathway in Phnomibacter ginsenosidimutans

Class: Isoprenoid biosynthesis. Proteins placed by automatic annotation (unreviewed entries).

Sub-pathway: isopentenyl diphosphate from 1-deoxy-D-xylulose 5-phosphate
Step 1 of 6: 1-deoxy-D-xylulose-5-phosphate reductoisomerase (EC 1.1.1.267). Genes: dxr (GLV81_04765, A0A6I6GR24)
  2-C-methyl-D-erythritol 4-phosphate + NADP(+) = 1-deoxy-D-xylulose 5-phosphate + NADPH + H(+) [RHEA:13717]
Step 2 of 6: 2-C-methyl-D-erythritol 4-phosphate cytidylyltransferase (EC 2.7.7.60). Genes: ispD (GLV81_04670, A0A6I6GKQ1)
  2-C-methyl-D-erythritol 4-phosphate + CTP + H(+) = 4-CDP-2-C-methyl-D-erythritol + diphosphate [RHEA:13429]
Step 4 of 6: 2-C-methyl-D-erythritol 2,4-cyclodiphosphate synthase (EC 4.6.1.12). Genes: ispF (GLV81_09220, A0A6I6G9L7)
  4-CDP-2-C-methyl-D-erythritol 2-phosphate = 2-C-methyl-D-erythritol 2,4-cyclic diphosphate + CMP [RHEA:23864]
